One subsystem of EMBL GEMs Ehrlichia minasensis UFMG EV, a genome-scale metabolic model of Ehrlichia minasensis UFMG EV: 3 reactions and 2 genes.
The model file names no subsystems; reactions are grouped by the subsystem or pathway that their identifiers have in BiGG, VMH, KEGG or MetaCyc, so a group may be only a fragment of its pathway.

1. Pyruvate carboxylase, EC 6.4.1.1
   ATP + Bicarbonate + Pyruvate => ADP + H+ + Oxaloacetate + Phosphate  (cytosol)

2. Pyruvate dehydrogenase (dihydrolipoamide dehydrogenase) reversible, EC 1.8.1.4
   NAD+ + Dihydrolipoamide => H+ + NADH + Lipoamide  (cytosol)
   Genes: WP_045171421.1

3. Oxoglutarate dehydrogenase (lipoamide), EC 1.2.4.2
   2-Oxoglutarate + H+ + Lipoamide <=> CO2 + S Succinyldihydrolipoamide  (cytosol)
   Genes: WP_045170606.1

Subsystem: TCA cycle